# Terpenoid backbone biosynthesis - Ectopseudomonas mendocina ymp
KEGG pathway pmy00900
Organism: Ectopseudomonas mendocina ymp (Prokaryotes > Bacteria > other Gammaproteobacteria > Ectopseudomonas)
Genes are placed on KEGG's reference pathway by orthology. The organism may not use every step.
Class: Metabolism > Metabolism of terpenoids and polyketides

C5 isoprenoid biosynthesis, non-mevalonate pathway (module M00096, partly present):
1) D-Glyceraldehyde 3-phosphate + Pyruvate <=> 1-Deoxy-D-xylulose 5-phosphate. Pyruvate + D-Glyceraldehyde 3-phosphate <=> 1-Deoxy-D-xylulose 5-phosphate + CO2 (R05636, EC 2.2.1.7). Catalysed by 1-deoxy-D-xylulose-5-phosphate synthase: Pmen_3844.
2) 1-Deoxy-D-xylulose 5-phosphate => 2-C-Methyl-D-erythritol 4-phosphate. 2-C-Methyl-D-erythritol 4-phosphate + NADP+ <=> 1-Deoxy-D-xylulose 5-phosphate + NADPH + H+ (R05688, EC 1.1.1.267). Catalysed by 1-deoxy-D-xylulose-5-phosphate reductoisomerase: Pmen_3047.
3) 2-C-Methyl-D-erythritol 4-phosphate => 4-(Cytidine 5'-diphospho)-2-C-methyl-D-erythritol. 2-C-Methyl-D-erythritol 4-phosphate + CTP <=> 4-(Cytidine 5'-diphospho)-2-C-methyl-D-erythritol + Diphosphate (R05633, EC 2.7.7.60). Catalysed by 2-C-methyl-D-erythritol 4-phosphate cytidylyltransferase: Pmen_3031.
4) 4-(Cytidine 5'-diphospho)-2-C-methyl-D-erythritol => 2-Phospho-4-(cytidine 5'-diphospho)-2-C-methyl-D-erythritol. 4-(Cytidine 5'-diphospho)-2-C-methyl-D-erythritol + ATP <=> 2-Phospho-4-(cytidine 5'-diphospho)-2-C-methyl-D-erythritol + ADP (R05634, EC 2.7.1.148). Catalysed by 4-diphosphocytidyl-2-C-methyl-D-erythritol kinase: Pmen_1056.
5) 2-Phospho-4-(cytidine 5'-diphospho)-2-C-methyl-D-erythritol => 2-C-Methyl-D-erythritol 2,4-cyclodiphosphate. 2-Phospho-4-(cytidine 5'-diphospho)-2-C-methyl-D-erythritol <=> 2-C-Methyl-D-erythritol 2,4-cyclodiphosphate + CMP (R05637, EC 4.6.1.12). Catalysed by 2-C-methyl-D-erythritol 2,4-cyclodiphosphate synthase: Pmen_3026.
6) 2-C-Methyl-D-erythritol 2,4-cyclodiphosphate => 1-Hydroxy-2-methyl-2-butenyl 4-diphosphate. 2-C-Methyl-D-erythritol 2,4-cyclodiphosphate + 2 Reduced ferredoxin <=> 1-Hydroxy-2-methyl-2-butenyl 4-diphosphate + H2O + 2 Oxidized ferredoxin (R08689, EC 1.17.7.1). Catalysed by (E)-4-hydroxy-3-methylbut-2-enyl-diphosphate synthase: Pmen_3500. Alternatively: 1-Hydroxy-2-methyl-2-butenyl 4-diphosphate + H2O + Oxidized flavodoxin <=> 2-C-Methyl-D-erythritol 2,4-cyclodiphosphate + Reduced flavodoxin (R10859, EC 1.17.7.3). Catalysed by (E)-4-hydroxy-3-methylbut-2-enyl-diphosphate synthase: Pmen_3500.
7) 1-Hydroxy-2-methyl-2-butenyl 4-diphosphate => Isopentenyl diphosphate. 1-Hydroxy-2-methyl-2-butenyl 4-diphosphate + 2 Reduced ferredoxin + 2 H+ <=> Isopentenyl diphosphate + 2 Oxidized ferredoxin + H2O (R05884, EC 1.17.7.4). Catalysed by 4-hydroxy-3-methylbut-2-en-1-yl diphosphate reductase: Pmen_0956.
8) Isopentenyl diphosphate <=> Dimethylallyl diphosphate. Reaction R01123. No gene is listed for this step.

C10-C20 isoprenoid biosynthesis, bacteria (module M00364, partly present):
1) Dimethylallyl diphosphate + Isopentenyl diphosphate => Geranyl diphosphate. Dimethylallyl diphosphate + Isopentenyl diphosphate <=> Diphosphate + Geranyl diphosphate (R01658, EC 2.5.1.1). Catalysed by geranylgeranyl diphosphate synthase, type II: Pmen_3841.
2) Geranyl diphosphate + Isopentenyl diphosphate => trans,trans-Farnesyl diphosphate. Geranyl diphosphate + Isopentenyl diphosphate <=> Diphosphate + trans,trans-Farnesyl diphosphate (R02003, EC 2.5.1.10). Catalysed by geranylgeranyl diphosphate synthase, type II: Pmen_3841.
3) trans,trans-Farnesyl diphosphate + Isopentenyl diphosphate => Geranylgeranyl diphosphate. trans,trans-Farnesyl diphosphate + Isopentenyl diphosphate <=> Diphosphate + Geranylgeranyl diphosphate (R02061, EC 2.5.1.29). Catalysed by geranylgeranyl diphosphate synthase, type II: Pmen_3841.

Further reactions:
Acetyl-CoA <=> Acetoacetyl-CoA. 2 Acetyl-CoA <=> CoA + Acetoacetyl-CoA (R00238, EC 2.3.1.9). Catalysed by acetyl-CoA C-acetyltransferase: Pmen_3662, Pmen_3820, Pmen_3597, Pmen_1138, Pmen_2591, Pmen_2036, Pmen_1725, Pmen_0745.
trans-Anhydromevalonate 5-phosphate => Isopentenyl phosphate. trans-Anhydromevalonate 5-phosphate <=> Isopentenyl phosphate + CO2 (R12895, EC 4.1.1.126). Catalysed by flavin prenyltransferase: Pmen_3825.
1-Hydroxy-2-methyl-2-butenyl 4-diphosphate => Dimethylallyl diphosphate. Dimethylallyl diphosphate + 2 Oxidized ferredoxin + H2O <=> 1-Hydroxy-2-methyl-2-butenyl 4-diphosphate + 2 Reduced ferredoxin + 2 H+ (R08210, EC 1.17.7.4). Catalysed by 4-hydroxy-3-methylbut-2-en-1-yl diphosphate reductase: Pmen_0956.
trans,trans-Farnesyl diphosphate => di-trans,poly-cis-Undecaprenyl diphosphate. trans,trans-Farnesyl diphosphate + 8 Isopentenyl diphosphate <=> di-trans,poly-cis-Undecaprenyl diphosphate + 8 Diphosphate (R06447, EC 2.5.1.31). Catalysed by undecaprenyl diphosphate synthase: Pmen_3049.
trans,trans-Farnesyl diphosphate => all-trans-Octaprenyl diphosphate. trans,trans-Farnesyl diphosphate + 5 Isopentenyl diphosphate <=> all-trans-Octaprenyl diphosphate + 5 Diphosphate (R09248, EC 2.5.1.90). Catalysed by octaprenyl-diphosphate synthase: Pmen_3683.
